Organism: Anoxybacter fermentans. Proteins placed by automatic annotation (unreviewed entries).

Sub-pathway: L-homoserine from L-aspartate
Step 1 of 3: aspartate kinase (EC 2.7.2.4). Genes: BBF96_02815 (A0A3S9SVW7)
  L-aspartate + ATP = 4-phospho-L-aspartate + ADP [RHEA:23776]
Step 2 of 3: aspartate-semialdehyde dehydrogenase (EC 1.2.1.11). Genes: asd (BBF96_02810, A0A3Q9HP59)
  L-aspartate 4-semialdehyde + phosphate + NADP(+) = 4-phospho-L-aspartate + NADPH + H(+) [RHEA:24284]

Sub-pathway: L-methionine from L-homocysteine (MetH route)
Step 1 of 1: methionine synthase (EC 2.1.1.13). Genes: BBF96_04355 (A0A3Q9HPH4)
  (6S)-5-methyl-5,6,7,8-tetrahydrofolate + L-homocysteine = (6S)-5,6,7,8-tetrahydrofolate + L-methionine [RHEA:11172]

Pathway: L-methionine biosynthesis via de novo pathway (amino-acid biosynthesis) in Anoxybacter fermentans.
